# Circadian rhythm - fly - Phascolarctos cinereus (koala)
KEGG pathway pcw04711
Organism: Phascolarctos cinereus (koala) (Eukaryotes > Animals > Mammals > other Metatheria)
Derived from the reference map by orthology, which does not show that the pathway is active here.
Class: Organismal Systems > Environmental adaptation

Interactions and regulation (reference wiring, genes placed by orthology):
* Key: -> activation, -| inhibition, => induced expression, =| repressed expression, --- binding, -+- dissociation, ..> indirect effect, -/- lost interaction, ... state change.
* CSNK1E phosphorylates PER2
* PER2 -> the complex of CSNK1E + PER2
* the complex of CSNK1E + PER2 ... the complex of CSNK1E + PER2
* the complex of CSNK1E + PER2 ... the complex of CSNK1E + PER2
* the complex of CSNK1E + PER2 -| the complex of BMAL1 + CLOCK
* the complex of BMAL1 + CLOCK => PER2; HLF
* HLF => CLOCK; BMAL1
* the complex of LSM12 + ATXN2/ATXN2L -> PER2 (indirect effect)

Genes:
* CLOCK (110200139): circadian locomoter output cycles protein kaput isoform X1 [K02223; EC 2.3.1.48]
* BMAL1 (110218989): aryl hydrocarbon receptor nuclear translocator-like protein 1 isoform X1 [K02296]
* PER2 (110198036): LOW QUALITY PROTEIN: period circadian protein homolog 2 [K02633]
* GSK3B (110208073): glycogen synthase kinase-3 beta isoform X1 [K03083; EC 2.7.11.26]
* CSNK1E (110205779): casein kinase I isoform X1 [K08960; EC 2.7.11.1]
* HLF (110212092): hepatic leukemia factor isoform X1 [K09057]
* ATXN2 (110196797): ataxin-2 [K23625]
* ATXN2L (110221875): ataxin-2 [K23625]
* LSM12 (110215727): protein LSM12 [K23643]
